AGORA2 Sporobacter termitidis DSM 10068: Heme synthesis
Organism: Sporobacter termitidis DSM 10068
5 reactions and 5 genes.

reaction | equation | compartment | EC | gene rule | PMID
CPPPGO: Coproporphyrinogen Oxidase (O2 Required) | Coproporphyrinogen III + 2 H+ + O2 -> 2 CO2 + 2 H2O + Protoporphyrinogen IX | cytosol | 1.3.3.3 | BUB60_RS11090 | -
G1SAT: glutamate-1-semialdehyde aminotransferase | L-Glutamate 1-semialdehyde <-> 5-Amino-4-oxopentanoate | cytosol | 5.4.3.8 | BUB60_RS09255 | -
PPBNGS: Porphobilinogen Synthase | 2 5-Amino-4-oxopentanoate -> 2 H2O + H+ + Porphobilinogen | cytosol | 4.2.1.24 | BUB60_RS09260 | -
HMBS: Hydroxymethylbilane Synthase | H2O + 4 Porphobilinogen -> Hydroxymethylbilane + 4 Ammonium | cytosol | 2.5.1.61, 4.3.1.8 | BUB60_RS09270 | -
UPP3S: Uroporphyrinogen-Iii Synthase | Hydroxymethylbilane -> H2O + Uroporphyrinogen III | cytosol | 4.2.1.75 | BUB60_RS09265 | -